LOC104800112 targets
Tarenaya hassleriana, PlantRegMap

Product: NAC domain-containing protein 30
Method: promoter motif matches that lie in conserved elements or pass the FunTFBS conservation filter

Targets with a functional binding site (FunTFBS) (7):
LOC104802391 LOC104820874 LOC104818902 LOC104818901 LOC104822618 LOC104800296 LOC104825983

Targets with a motif in a conserved element (86):
LOC104825611, LOC104824495, LOC104822462, LOC104813005, LOC104810068, LOC104808222, LOC104817765, LOC104810997, LOC104814076, TRNAW-CCA, LOC104801837, LOC104814809, LOC104814424, LOC104824131, LOC104813594, LOC104808223, LOC104806539, LOC104827328, LOC104809510, LOC104801013, LOC104818453, LOC104809542, LOC104825007, LOC104824245, LOC104807720,
LOC104803619, LOC104810350, LOC104826751, LOC104807448, LOC104805293, LOC104807787, LOC104826835, LOC104806682, LOC104803960, LOC104799747, LOC104825610, LOC104827055, LOC104820272, LOC104816530, LOC104826725, LOC104802216, LOC104802709, LOC104820340, LOC104813871, LOC104827036, LOC104807449, LOC104822171, LOC104811601, LOC104818849, LOC104823990,
LOC104801081, LOC104812807, LOC104823175, LOC104821229, LOC104823974, LOC104822475, LOC104816157, LOC104823975, LOC104819256, LOC104825865, LOC104826752, LOC104819814, LOC104817612, LOC104825176, LOC104810867, LOC104815877, TRNAG-GCC, LOC104825645, LOC104802949, LOC104826155, LOC104807091, LOC104808487, LOC104812685, LOC104809694, LOC104808729,
LOC104801384, LOC104813965, LOC104822913, LOC104799897, LOC104799515, LOC104799745, LOC104822637, LOC104809364, LOC104808612, LOC104810860, LOC104813382
